L-cysteine biosynthesis in Pelotomaculum propionicicum

Class: Amino-acid biosynthesis. Proteins placed by automatic annotation (unreviewed entries).

Sub-pathway: L-cysteine from L-serine
Step 1 of 2: serine O-acetyltransferase (EC 2.3.1.30). Genes: cysE_2 (Pmgp_01465, A0A4Y7RSH2), cysE_1 (Pmgp_01453, A0A4Y7RTT4)
  L-serine + acetyl-CoA = O-acetyl-L-serine + CoA [RHEA:24560]
Step 2 of 2: cysteine synthase (EC 2.5.1.47). Genes: cysK1_1 (Pmgp_01444, A0A4Y7RRM9), cysK1_2 (Pmgp_01466, A0A4Y7RSF1)
  O-acetyl-L-serine + hydrogen sulfide = L-cysteine + acetate [RHEA:14829]
